EMBL GEMs Labrenzia alba CECT 7551: Exchange and demand reactions
Organism: Labrenzia alba CECT 7551
174 reactions.

Boundary reactions, extracellular space, both ways: D-Glucose; H2O; 2',3'-Cyclic AMP; 2',3'-Cyclic CMP; 2',3'-Cyclic GMP; 2',3'-Cyclic UMP; H+; 2-Phosphoglycolate; D-Glycerate 2-phosphate; 3,4-Dihydroxy-trans-cinnamate; L-Leucine; 3'-AMP; 3'-cmp; 3'-GMP; 3 Hydroxyphenylacetic acid; 3-Methylbutanoic acid; 3-Oxoadipate; 3-Phospho-D-glycerate; 3'-UMP; 4-Hydroxybenzaldehyde; 4-Hydroxybenzoate; 4-Hydroxy-L-threonine; Chloride; Dextrin; 4-Aminobutanoate; Acetaldehyde; Acetate; Choline; N-Acetylneuraminate; Cis-Aconitate; Phosphate; Ammonium; Agmatine; L-Asparagine; D-Alanine; L-Glutamine; Glycine; L-Arginine; Maltose; N-Acetyl-D-glucosamine(anhydrous)N-Acetylmuramic acid; D Arabinose; Fe3+; L-Lysine; Ornithine; Potassium; L-Proline; Cellobiose; Methanol; Butanol; Butanesulfonate; Butanesulfonate; Benzaldehyde; Benzoate; Calcium; Choline sulfate; Citrate; Magnesium; Mn2+; Co2+; Zinc; Succinate; CO2; Cu2+; Cu+; O2; L-Glutamate; Diacetyl; Decanoate (n-C10:0); Dodecanoate (n-C12:0); Dimethyl sulfide; Dimethyl sulfoxide; Deoxyribose; 1-deoxy-D-xylulose; D-Galacturonate; Hexadecanoate (n-C16:0); Hexadecenoate (n-C16:1); Octadecanoate (n-C18:0); Octadecenoate (n-C18:1); Tetradecanoate (n-C14:0); Ethanesulfonate; Ethanesulfonate; Ethanol; H2; Fe2+; Ferulate; Formamide; Folate; D-Fructose; L-Fucose; Sn-Glycero-3-phosphocholine; Sn-Glycero-3-phospho-1-inositol; Glycerophosphoserine; D-Galactose; Beta D-Galactose; D-Galactonate; D-Galactarate; D-Glucarate; D-Glucuronate; Glycerol 3-phosphate; D-Glyceraldehyde; Glycine betaine; Glycerol 2-phosphate; Glycolate; Glycerol; Guanine; Hydrogen sulfide; Hexanesulfonate; L-Histidine; 4-Hydroxyphenylacetate; Taurine; Isocitrate; L-Isoleucine; Isethionic acid; Isethionate; KDO(2)-lipid IV(A); Lactose; Maltoheptaose; Mannotetraose; Two linked disacharide pentapeptide murein units (uncrosslinked, middle of chain); Two disacharide linked murein units, pentapeptide crosslinked tetrapeptide (A2pm->D-ala) (middle of chain); Three disacharide linked murein units (pentapeptide crosslinked tetrapeptide (A2pm->D-ala) tetrapeptide corsslinked tetrapeptide (A2pm->D-ala)) (middle of chain); Two disacharide linked murein units, tetrapeptide corsslinked tetrapeptide (A2pm->D-ala) (middle of chain); Three disacharide linked murein units (tetrapeptide crosslinked tetrapeptide (A2pm->D-ala) & tetrapeptide corsslinked tetrapeptide (A2pm->D-ala)) (middle of chain); Two linked disacharide pentapeptide and tetrapeptide murein units (uncrosslinked, middle of chain); Two linked disacharide tetrapeptide murein units (uncrosslinked, middle of chain); Two linked disacharide tetrapeptide and tripeptide murein units (uncrosslinked, middle of chain); Two linked disacharide pentapeptide and tripeptide murein units (uncrosslinked, middle of chain); L-Methionine; Molybdate; Methanesulfonate; Nitrous oxide; NMN; Nitrite; N Ribosylnicotinamide C11H15N2O5; Nitrate; Nitric oxide; Uridine; Oxaloacetate; Undecaprenyl diphosphate galactose-rhamnose-mannose-abequose-acetyl; Octanoate (n-C8:0); Phenylacetic acid; Phthiocerol dimycocerosate A (Mtb); Propionate (n-C3:0); Phenylpropanoate; L-Prolinylglycine; Putrescine; Pyruvate; Sulfate; L-Tryptophan; L-Valine.
Boundary reactions, extracellular space, both ways: Raffinose; Spermidine; Urea; D-Ribose; L-Rhamnose; Salmochelin-S4-Fe-III; Salmochelin-S4; D-Sorbitol; Sulfoacetate; Sulfoacetate; D-tartrate; Tetrathionate; Toluene; Trehalose; Thiosulfate; Tetradecenoate (n-C14:1); Xanthine; D-Xylose.
Boundary reactions, cytosol, leaves the system: 2-Octaprenyl-6-hydroxyphenol; 4-Hydroxy-benzyl alcohol; 5'-deoxyribose; Bis-molybdopterin guanine dinucleotide; Heme O; Siroheme.